Pathway: Oxidative phosphorylation - Candidatus Profftia lariciata
KEGG pathway plar00190
Organism: Candidatus Profftia lariciata (Prokaryotes > Bacteria > Enterobacteria > Profftia)
Derived from the reference map by orthology, which does not show that the pathway is active here.
Class: Metabolism > Energy metabolism

## Reactions
Ubiquinone + NADH + H+ => Ubiquinol + NAD+. Ubiquinone + NADH + H+ + 4 H+ <=> Ubiquinol + NAD+ + 4 H+ (R11945, EC 7.1.1.2). Catalysed by NADH-quinone oxidoreductase subunit A: ndhC (GII40_00474); NADH-quinone oxidoreductase subunit B: nuoB (GII40_00473); NADH-quinone oxidoreductase subunit E: nuoE (GII40_00471); NADH-quinone oxidoreductase subunit F: nuoF (GII40_00470); NADH-quinone oxidoreductase subunit G: nuoG (GII40_00469); NADH-quinone oxidoreductase subunit H: nuoH (GII40_00468); NADH-quinone oxidoreductase subunit I: nuoI (GII40_00467); NADH-quinone oxidoreductase subunit J: nuoJ (GII40_00466); NADH-quinone oxidoreductase subunit K: nuoK (GII40_00465); NADH-quinone oxidoreductase subunit L: nuoL (GII40_00464); NADH-quinone oxidoreductase subunit M: nuoM (GII40_00463); NADH-quinone oxidoreductase subunit N: nuoN (GII40_00462); NADH-quinone oxidoreductase subunit C/D: nuoC (GII40_00472).

## Other genes on the map
cyoE (GII40_00558): Protoheme IX farnesyltransferase [K02257; EC 2.5.1.141]
cyoD (GII40_00557): Cytochrome bo(3) ubiquinol oxidase subunit 4 [K02300]
cyoC (GII40_00556): Cytochrome bo(3) ubiquinol oxidase subunit 3 [K02299]
cyoB (GII40_00555): Cytochrome bo(3) ubiquinol oxidase subunit 1 [K02298; EC 7.1.1.3]
cyoA (GII40_00554): Cytochrome bo(3) ubiquinol oxidase subunit 2 [K02297; EC 7.1.1.3]
atpA (GII40_00601): ATP synthase subunit alpha [K02111; EC 7.1.2.2, 7.2.2.1]
atpD (GII40_00603): ATP synthase subunit beta [K02112; EC 7.1.2.2, 7.2.2.1]
atpG (GII40_00602): ATP synthase gamma chain [K02115]
atpH (GII40_00600): ATP synthase subunit delta [K02113]
atpC (GII40_00604): ATP synthase epsilon chain [K02114]
atpB (GII40_00597): ATP synthase subunit a [K02108]
atpF (GII40_00599): ATP synthase subunit b [K02109]
atpE (GII40_00598): ATP synthase subunit c [K02110]
ppa (GII40_00278): Inorganic pyrophosphatase [K01507; EC 3.6.1.1]
ppk (GII40_00485): Polyphosphate kinase [K00937; EC 2.7.4.1]

## Modules complete in this genome
NADH:quinone oxidoreductase, prokaryotes (M00144)
Cytochrome o ubiquinol oxidase (M00417)
F-type ATPase, prokaryotes and chloroplasts (M00157)
